DUMP biosynthesis in Marinobacterium lacunae

Class: Pyrimidine metabolism. Proteins placed by automatic annotation (unreviewed entries).

Sub-pathway: dUMP from dCTP (dUTP route)
Step 1 of 2: dCTP deaminase (EC 3.5.4.13). Genes: dcd (ADIMK_0019, A0A081G4K2)
  dCTP + H2O + H(+) = dUTP + NH4(+) [RHEA:22680]
Step 2 of 2: dUTP diphosphatase (EC 3.6.1.23). Genes: dut (ADIMK_2382, A0A081FYJ8)
  dUTP + H2O = dUMP + diphosphate + H(+) [RHEA:10248]
